Organism: Zostera marina
Source: MapMan bin assignment (PLAZA 5.0)

Endomembrane system (21):
Zosma01g03520, Zosma01g14880, Zosma01g23110, Zosma02g05640, Zosma02g13170, Zosma02g15690, Zosma03g18930, Zosma03g27900, Zosma03g30440, Zosma04g01250, Zosma04g02250, Zosma04g22830, Zosma05g14850, Zosma05g26220, Zosma05g26470, Zosma05g27740, Zosma05g34180, Zosma06g04560, Zosma06g09080, Zosma06g25940, Zosma06g27690

Mitochondrion (12):
Zosma06g11430, Zosma02g20090, Zosma01g40800, Zosma06g10060, Zosma01g01990, Zosma04g15870, Zosma07g02730, Zosma05g08240, Zosma06g25060, Zosma02g20820, Zosma01g22840, Zosma03g19830

Plastid (10):
Zosma01g06220, Zosma01g31800, Zosma01g40850, Zosma03g14530, Zosma03g24380, Zosma04g03330, Zosma04g06370, Zosma04g07960, Zosma05g20940, Zosma05g21130

MapMan bin: Protein modification > targeting peptide maturation
Identifier: 18.11
Parent bin: Protein modification
Child terms with annotated genes: Protein modification > targeting peptide maturation > endomembrane system (21); Protein modification > targeting peptide maturation > mitochondrion (12); Protein modification > targeting peptide maturation > plastid (10)
